Histidine metabolism in Blastococcus saxobsidens DD2
Subsystem of EMBL GEMs Blastococcus saxobsidens DD2, a genome-scale metabolic model of Blastococcus saxobsidens DD2. It holds 10 reactions and 13 genes.
The model file names no subsystems; reactions are grouped by the subsystem or pathway that their identifiers have in BiGG, VMH, KEGG or MetaCyc, so a group may be only a fragment of its pathway.

- ATP + Alpha-D-Ribose 5-phosphate <=> AMP + H+ + 5-Phospho-alpha-D-ribose 1-diphosphate in the cytosol. Phosphoribosylpyrophosphate synthetase (EC 2.7.6.1), encoded by WP_014374625.1.
- ATP + 5-Phospho-alpha-D-ribose 1-diphosphate => Diphosphate + 1-(5-Phosphoribosyl)-ATP in the cytosol. ATP phosphoribosyltransferase (EC 2.4.2.17), encoded by WP_014376170.1.
- H2O + 1-(5-Phosphoribosyl)-ATP => H+ + Diphosphate + 1-(5-Phosphoribosyl)-AMP in the cytosol. Phosphoribosyl-ATP pyrophosphatase (EC 3.6.1.31), encoded by WP_014376169.1.
- H2O + 1-(5-Phosphoribosyl)-AMP => 1-(5-Phosphoribosyl)-5-[(5-phosphoribosylamino)methylideneamino]imidazole-4-carboxamide in the cytosol. Phosphoribosyl-AMP cyclohydrolase (EC 3.5.4.19), encoded by WP_014376063.1.
- 1-(5-Phosphoribosyl)-5-[(5-phosphoribosylamino)methylideneamino]imidazole-4-carboxamide <=> 5-[(5-phospho-1-deoxyribulos-1-ylamino)methylideneamino]-1-(5-phosphoribosyl)imidazole-4-carboxamide in the cytosol. 1-(5-phosphoribosyl)-5-[(5-phosphoribosylamino)methylideneamino)imidazole-4-carboxamide isomerase (EC 5.3.1.16), encoded by WP_014376054.1.
- L-Glutamine + 5-[(5-phospho-1-deoxyribulos-1-ylamino)methylideneamino]-1-(5-phosphoribosyl)imidazole-4-carboxamide => 5-Amino-1-(5-Phospho-D-ribosyl)imidazole-4-carboxamide + D-erythro-1-(Imidazol-4-yl)glycerol 3-phosphate + L-Glutamate + H+ in the cytosol. Imidazole-glycerol-3-phosphate synthase (EC 4.1.3.-), encoded by WP_014376056.1.
- D-erythro-1-(Imidazol-4-yl)glycerol 3-phosphate => H2O + 3-(Imidazol-4-yl)-2-oxopropyl phosphate in the cytosol. Imidazoleglycerol-phosphate dehydratase (EC 4.2.1.19), encoded by WP_014376048.1.
- L-Glutamate + 3-(Imidazol-4-yl)-2-oxopropyl phosphate => 2-Oxoglutarate + L-Histidinol phosphate in the cytosol. Histidinol-phosphate transaminase (EC 2.6.1.9), encoded by WP_014376047.1 or WP_014377901.1 or WP_041775630.1.
- H2O + L-Histidinol phosphate => L-Histidinol + Phosphate in the cytosol. Histidinol-phosphatase (EC 3.1.3.15), encoded by WP_014374325.1 or WP_014377721.1.
- H2O + L-Histidinol + 2 NAD+ => 3 H+ + L-Histidine + 2 NADH in the cytosol. Histidinol dehydrogenase (EC 1.1.1.23), encoded by WP_014376046.1.